A KEGG organism pathway
Organism: Fusobacterium vincentii 3_1_36A2 (Prokaryotes > Bacteria > Fusobacteriota > Fusobacterium)
The steps and any description are KEGG's general ones. This genome's genes are matched to them by orthology.

Reaction sequence 1:
1) Tetrahydrofolate <=> 5,10-Methylenetetrahydrofolate. 5,10-Methylenetetrahydrofolate + Glycine + H2O <=> Tetrahydrofolate + L-Serine (R00945, EC 2.1.2.1). Catalysed by glycine hydroxymethyltransferase: HMPREF0946_01282.
2) 5,10-Methylenetetrahydrofolate <=> 5,10-Methenyltetrahydrofolate. 5,10-Methylenetetrahydrofolate + NADP+ <=> 5,10-Methenyltetrahydrofolate + NADPH (R01220, EC 1.5.1.5). Catalysed by methylenetetrahydrofolate dehydrogenase (NADP+) / methenyltetrahydrofolate cyclohydrolase: HMPREF0946_01178.
3) 5,10-Methenyltetrahydrofolate <=> 10-Formyltetrahydrofolate. 5,10-Methenyltetrahydrofolate + H2O <=> 10-Formyltetrahydrofolate + H+ (R01655, EC 3.5.4.9). Catalysed by methylenetetrahydrofolate dehydrogenase (NADP+) / methenyltetrahydrofolate cyclohydrolase: HMPREF0946_01178; methenyltetrahydrofolate cyclohydrolase: HMPREF0946_00223.
4) 10-Formyltetrahydrofolate <=> Tetrahydrofolate. Tetrahydrofolate + Formate + ATP <=> ADP + Orthophosphate + 10-Formyltetrahydrofolate (R00943, EC 6.3.4.3). Catalysed by formate--tetrahydrofolate ligase: HMPREF0946_01821.

Further reactions:
5-Methyltetrahydrofolate <=> Tetrahydrofolate. 5-Methyltetrahydrofolate + L-Homocysteine <=> Tetrahydrofolate + L-Methionine (R00946, EC 2.1.1.13). Catalysed by 5-methyltetrahydrofolate--homocysteine methyltransferase: HMPREF0946_01525.
5,10-Methylenetetrahydrofolate <=> Dihydrofolate. dUMP + 5,10-Methylenetetrahydrofolate <=> Dihydrofolate + dTMP (R02101, EC 2.1.1.45). Catalysed by thymidylate synthase: HMPREF0946_01447.
Dihydrofolate <=> Tetrahydrofolate. Tetrahydrofolate + NAD+ <=> Dihydrofolate + NADH + H+ (R00936, EC 1.5.1.3). Catalysed by dihydrofolate reductase: HMPREF0946_01446.
Dihydrofolate <=> Tetrahydrofolate. Tetrahydrofolate + NADP+ <=> Dihydrofolate + NADPH + H+ (R00939, EC 1.5.1.3). Catalysed by dihydrofolate reductase: HMPREF0946_01446.
Folinic acid => 5,10-Methenyltetrahydrofolate. ATP + Folinic acid + H+ <=> ADP + Orthophosphate + 5,10-Methenyltetrahydrofolate (R02301, EC 6.3.3.2). Catalysed by glutamate formiminotransferase / 5-formyltetrahydrofolate cyclo-ligase: HMPREF0946_00225; 5-formyltetrahydrofolate cyclo-ligase: HMPREF0946_00367.
5-Formiminotetrahydrofolate <=> Tetrahydrofolate. 5-Formiminotetrahydrofolate + L-Glutamate <=> Tetrahydrofolate + N-Formimino-L-glutamate (R02287, EC 2.1.2.5). Catalysed by glutamate formiminotransferase / 5-formyltetrahydrofolate cyclo-ligase: HMPREF0946_00225.
5,10-Methenyltetrahydrofolate => Tetrahydrofolate. 5'-Phosphoribosylglycinamide + 5,10-Methenyltetrahydrofolate + H2O <=> 5'-Phosphoribosyl-N-formylglycinamide + Tetrahydrofolate (R04326, EC 2.1.2.2). Catalysed by phosphoribosylglycinamide formyltransferase 1: HMPREF0946_00451.
Folinic acid => Tetrahydrofolate. Folinic acid + L-Glutamate <=> Tetrahydrofolate + N-Formyl-L-glutamate (R03189, EC 2.1.2.5). Catalysed by glutamate formiminotransferase / 5-formyltetrahydrofolate cyclo-ligase: HMPREF0946_00225.
10-Formyltetrahydrofolate => Tetrahydrofolate. L-Methionyl-tRNA + 10-Formyltetrahydrofolate <=> Tetrahydrofolate + N-Formylmethionyl-tRNA (R03940, EC 2.1.2.9). Catalysed by methionyl-tRNA formyltransferase: HMPREF0946_01179.
10-Formyltetrahydrofolate <=> Tetrahydrofolate. 10-Formyltetrahydrofolate + 5'-Phosphoribosylglycinamide <=> Tetrahydrofolate + 5'-Phosphoribosyl-N-formylglycinamide (R04325, EC 2.1.2.2). Catalysed by phosphoribosylglycinamide formyltransferase 1: HMPREF0946_00451.
10-Formyltetrahydrofolate <=> Tetrahydrofolate. 10-Formyltetrahydrofolate + 1-(5'-Phosphoribosyl)-5-amino-4-imidazolecarboxamide <=> Tetrahydrofolate + 1-(5'-Phosphoribosyl)-5-formamido-4-imidazolecarboxamide (R04560, EC 2.1.2.3). Catalysed by phosphoribosylaminoimidazolecarboxamide formyltransferase / IMP cyclohydrolase: HMPREF0946_00449.
Folate => Tetrahydrofolate. Tetrahydrofolate + 2 NAD+ <=> Folate + 2 NADH + 2 H+ (R00937, EC 1.5.1.3). Catalysed by dihydrofolate reductase: HMPREF0946_01446.
Folate => Tetrahydrofolate. Tetrahydrofolate + 2 NADP+ <=> Folate + 2 NADPH + 2 H+ (R00940, EC 1.5.1.3). Catalysed by dihydrofolate reductase: HMPREF0946_01446.
Folate <=> Dihydrofolate. Dihydrofolate + NAD+ <=> Folate + NADH + H+ (R02235, EC 1.5.1.3). Catalysed by dihydrofolate reductase: HMPREF0946_01446.
Folate <=> Dihydrofolate. Dihydrofolate + NADP+ <=> Folate + NADPH + H+ (R02236, EC 1.5.1.3). Catalysed by dihydrofolate reductase: HMPREF0946_01446.

This pathway is One carbon pool by folate - Fusobacterium vincentii 3_1_36A2.
KEGG pathway fnc00670
Class: Metabolism > Metabolism of cofactors and vitamins

Modules complete in this genome:
C1-unit interconversion, prokaryotes (M00140)
